MapMan bin: Protein biosynthesis > organelle machinery > translation elongation > elongation factor (EF-P)
Species: Spirodela polyrhiza
Database: MapMan bin assignment (PLAZA 5.0)
Identifier: 17.7.4.4
Parent bin: Protein biosynthesis > organelle machinery > translation elongation

Genes assigned to this bin (2):
- Spipo2G0065700
- Spipo3G0005400
